One subsystem of EMBL GEMs Pseudoruegeria marinistellae SF 16, a genome-scale metabolic model of Pseudoruegeria marinistellae SF 16: 4 reactions and 1 gene.
The model file names no subsystems; reactions are grouped by the subsystem or pathway that their identifiers have in BiGG, VMH, KEGG or MetaCyc, so a group may be only a fragment of its pathway.

1. FmnRD dependent monooxygenase  methanesulfonate
   Methanesulfonate + O2 + Flavin mononucleotide reduced -> Formaldehyde + FMN + H+ + H2O + Sulfite  (cytosol)

2. Sulfite reductase  NADPH2, EC 1.8.1.2
   4 H+ + 3 NADPH + Sulfite -> 3 H2O + Hydrogen sulfide + 3 NADP+  (cytosol)
   Genes: WP_068113083.1

3. FMN dependent monooxygenase  hexanesulfonate
   O2 + Flavin mononucleotide reduced + Hexanesulfonate -> FMN + H+ + H2O + Sulfite + Hexanal  (cytosol)

4. FMN dependent monooxygenase  taurine
   O2 + Taurine + Flavin mononucleotide reduced -> FMN + H+ + H2O + Sulfite + Aminoacetaldehyde  (cytosol)

Subsystem: Phosphate and sulfur